# Phosphonate and phosphinate metabolism - Lacipirellula parvula
KEGG pathway lpav00440
Organism: Lacipirellula parvula (Prokaryotes > Bacteria > Planctomycetota > Lacipirellula)
The steps and any description are KEGG's general ones. This genome's genes are matched to them by orthology.
Class: Metabolism > Metabolism of other amino acids

Natural products containing carbon-phosphorous bonds, so-called C-P compounds, are derivatives of phosphonate and phosphinate with substitution of alkyl group for hydrogen of phosphorus-hydrogen bonds. C-P compounds have been found in many organisms, but only protists and bacteria, mostly Actinobacteria, have biosynthetic capacity. A common reaction in the biosynthetic pathway is C-P bond forming reaction from phosphoenolpyruvate (PEP) to phosphonopyruvate (PnPy) catalyzed by PEP phosphomutase. 2-Aminoethylphosphonate (AEP) is the most abundant C-P compound in the natural world. AEP derivatives include phosphonoprotein, phosphonoglycan, and phosphonolipid. Other known C-P compounds are bioactive substances used in medicine (antibiotics) and agriculture (herbicide) such as fosfomycin, FR-33289, rhizocticin, and bialaphos.

## Reactions
- Phosphonoacetaldehyde => Acetaldehyde. Phosphonoacetaldehyde + H2O <=> Acetaldehyde + Orthophosphate (R00747, EC 3.11.1.1). Catalysed by phosphonoacetaldehyde hydrolase: PLANPX_2550.
- alpha-D-Ribose 1,2-cyclic phosphate 5-phosphate => D-Ribose 1,5-bisphosphate. alpha-D-Ribose 1,2-cyclic phosphate 5-phosphate + H2O <=> D-Ribose 1,5-bisphosphate (R10205, EC 3.1.4.55). Catalysed by phosphoribosyl 1,2-cyclic phosphate phosphodiesterase: PLANPX_4671.
- N-Monomethyl-2-aminoethylphosphonate => Phosphonoacetaldehyde. N-Monomethyl-2-aminoethylphosphonate + Oxygen + H2O <=> Phosphonoacetaldehyde + Methylamine + Hydrogen peroxide (R13384, EC 1.5.3.27). Catalysed by 2-(methylaminoethyl)phosphonate oxidase: PLANPX_2551.
- (1R)-(2-Amino-1-hydroxyethyl)phosphonate => Phosphonoacetaldehyde. (1R)-(2-Amino-1-hydroxyethyl)phosphonate <=> Phosphonoacetaldehyde + Ammonia (R13195, EC 4.3.1.33). Catalysed by (R)-1-hydroxy-2-aminoethylphosphonate ammonia-lyase: PLANPX_5684.
- 2-Aminoethylphosphonate => Phosphonoacetaldehyde. 2-Aminoethylphosphonate + Oxygen + H2O <=> Phosphonoacetaldehyde + Ammonia + Hydrogen peroxide (R13389, EC 1.5.3.27). Catalysed by 2-(methylaminoethyl)phosphonate oxidase: PLANPX_2551.
